Organism: Manihot esculenta
Source: PlantRegMap
Method: promoter motif matches that lie in conserved elements or pass the FunTFBS conservation filter

Targets with a functional binding site (FunTFBS) (12):
Manes.06G164900, Manes.06G131000, Manes.13G050100, Manes.03G139800, Manes.08G022800, Manes.03G157000, Manes.14G002300, Manes.11G132900, Manes.02G087800, Manes.17G054200, Manes.13G126400, Manes.15G073300

Targets with a motif in a conserved element (74):
Manes.01G042300, Manes.01G102200, Manes.01G118600, Manes.01G121900, Manes.01G237000, Manes.01G256800, Manes.01G270300, Manes.01G270400, Manes.02G038100, Manes.02G038400, Manes.02G062900, Manes.02G125100, Manes.02G168800, Manes.03G070500, Manes.03G144100, Manes.03G169500, Manes.03G177000, Manes.03G187700, Manes.03G209600, Manes.04G001700, Manes.04G057000, Manes.04G065300, Manes.05G026400, Manes.05G128700, Manes.05G147700,
Manes.05G185200, Manes.05G191600, Manes.05G208400, Manes.06G045900, Manes.06G110700, Manes.06G138000, Manes.06G154800, Manes.07G004900, Manes.07G013000, Manes.09G029900, Manes.09G038300, Manes.10G049100, Manes.10G105200, Manes.10G126400, Manes.11G024500, Manes.11G032000, Manes.11G117100, Manes.11G137700, Manes.11G147700, Manes.12G018400, Manes.13G012100, Manes.13G099000, Manes.13G100600, Manes.14G012700, Manes.14G021100,
Manes.14G050100, Manes.14G068700, Manes.14G130000, Manes.15G004500, Manes.15G020400, Manes.15G031100, Manes.15G041200, Manes.15G046800, Manes.15G061700, Manes.15G116500, Manes.16G096200, Manes.17G003900, Manes.17G023900, Manes.17G051500, Manes.17G058700, Manes.17G067500, Manes.17G093100, Manes.17G119300, Manes.18G017400, Manes.18G085400, Manes.18G097900, Manes.18G103800, Manes.18G112600, Manes.S049600

Regulon: Manes.13G043500 targets
